Taurine and hypotaurine metabolism - Microvirga ossetica
KEGG pathway moc00430
Organism: Microvirga ossetica (Prokaryotes > Bacteria > Alphaproteobacteria > Microvirga)
The steps and any description are KEGG's general ones. This genome's genes are matched to them by orthology.
Class: Metabolism > Metabolism of other amino acids

[Phosphate acetyltransferase-acetate kinase pathway, acetyl-CoA => acetate (module M00579, complete in this genome)]
Step 1: Acetyl-CoA <=> Acetyl phosphate. Acetyl-CoA + Orthophosphate <=> CoA + Acetyl phosphate (R00230, EC 2.3.1.8). Catalysed by phosphate acetyltransferase: BB934_32990, BB934_24225.
Step 2: Acetyl phosphate <=> Acetate. ATP + Acetate <=> ADP + Acetyl phosphate (R00315, EC 2.7.2.1). Catalysed by acetate kinase: BB934_24230.

[Further reactions]
  L-Glutamate => 2-Oxoglutarate. L-Glutamate + NAD+ + H2O <=> 2-Oxoglutarate + Ammonia + NADH + H+ (R00243, EC 1.4.1.2). Catalysed by glutamate dehydrogenase: BB934_13500.
  Taurine => 5-L-Glutamyl-taurine. (5-L-Glutamyl)-peptide + Taurine <=> Peptide + 5-L-Glutamyl-taurine (R01687, EC 2.3.2.2). Catalysed by gamma-glutamyltranspeptidase / glutathione hydrolase: BB934_25180, BB934_08060, BB934_40360.
  L-Alanine <=> Pyruvate. L-Alanine + NAD+ + H2O <=> Pyruvate + Ammonia + NADH + H+ (R00396, EC 1.4.1.1). Catalysed by alanine dehydrogenase: BB934_24570, BB934_37780.

[Modules complete in this genome]
  Phosphate acetyltransferase-acetate kinase pathway, acetyl-CoA => acetate (M00579)
